Organism: Solanum lycopersicum
Source: MapMan bin assignment (PLAZA 5.0)

Genes assigned to this bin (3):
- LOC101245296 (nifU-like protein 2, chloroplastic)
- LOC101247026 (nifU-like protein 3, chloroplastic)
- Solyc01g079220.4

MapMan bin: Coenzyme metabolism > iron-sulfur cluster assembly machinery > plastidial SUF system > transfer phase > scaffold protein (NFU1/2/3)
Identifier: 7.11.1.2.2
Parent bin: Coenzyme metabolism > iron-sulfur cluster assembly machinery > plastidial SUF system > transfer phase
